Vesicle trafficking > post-Golgi trafficking > vesicle tethering > TRAPP-II complex-specific components
Allium sativum, MapMan bin assignment (PLAZA 5.0)

Identifier: 22.3.4.6
Parent bin: Vesicle trafficking > post-Golgi trafficking > vesicle tethering
Child terms with annotated genes: Vesicle trafficking > post-Golgi trafficking > vesicle tethering > TRAPP-II complex-specific components > component TRS120/VAN4 (1); Vesicle trafficking > post-Golgi trafficking > vesicle tethering > TRAPP-II complex-specific components > component TRS130/CLUB (1); Vesicle trafficking > post-Golgi trafficking > vesicle tethering > TRAPP-II complex-specific components > component TRAPPC2L (1); Vesicle trafficking > post-Golgi trafficking > vesicle tethering > TRAPP-II complex-specific components > component TRAPPC13 (3); Vesicle trafficking > post-Golgi trafficking > vesicle tethering > TRAPP-II complex-specific components > plant-specific component TRIPP (1)

Vesicle trafficking > post-Golgi trafficking > vesicle tethering > TRAPP-II complex-specific components > component TRS120/VAN4 (1):
- Asa0G05493

Vesicle trafficking > post-Golgi trafficking > vesicle tethering > TRAPP-II complex-specific components > component TRS130/CLUB (1):
- Asa1G01516

Vesicle trafficking > post-Golgi trafficking > vesicle tethering > TRAPP-II complex-specific components > component TRAPPC2L (1):
- Asa0G04386

Vesicle trafficking > post-Golgi trafficking > vesicle tethering > TRAPP-II complex-specific components > component TRAPPC13 (3):
Asa2G04469, Asa7G04081, Asa7G04619

Vesicle trafficking > post-Golgi trafficking > vesicle tethering > TRAPP-II complex-specific components > plant-specific component TRIPP (1):
Asa7G07173
